ATP-dependent chromatin remodeling - Pleuronectes platessa (European plaice)
KEGG pathway pplt03082
Organism: Pleuronectes platessa (European plaice) (Eukaryotes > Animals > Fishes > other Teleostei)
The steps and any description are KEGG's general ones. This genome's genes are matched to them by orthology.
Class: Genetic Information Processing > Chromosome

## Genes
- pole3 (128426684): DNA polymerase epsilon subunit 3 isoform X1 [K02326; EC 2.7.7.7]
- ruvbl1 (128425320): ruvB-like 1 [K04499; EC 5.6.2.4]
- uchl5 (128447948): ubiquitin carboxyl-terminal hydrolase isozyme L5 [K05610; EC 3.4.19.12]
- 128450439: probable histone deacetylase 1-B isoform X1 [K06067; EC 3.5.1.98]
- 128460469: histone deacetylase 2 isoform X1 [K06067; EC 3.5.1.98]
- hdac1 (128461721): histone deacetylase 1 [K06067; EC 3.5.1.98]
- trrap (128426921): transformation/transcription domain-associated protein [K08874]
- yy1a (128450347): transcription factor YY [K09201]
- yy1b (128460272): transcription factor YY [K09201]
- 128450369: histone H2A.v2-like [K11251]
- 128451308: histone H2A-like [K11251]
- 128451419: histone H2A [K11251]
- 128457074: histone acetyltransferase KAT5 [K11304; EC 2.3.1.48]
- ep400 (128438195): E1A-binding protein p400 [K11320; EC 5.6.2.-]
- brd8b (128445483): bromodomain-containing protein 8 [K11321]
- 128457653: bromodomain-containing protein 8 [K11321]
- epc1a (128425591): enhancer of polycomb-like protein [K11322]
- 128454154: enhancer of polycomb-like protein [K11322]
- epc2 (128455748): enhancer of polycomb-like protein [K11322]
- dmap1 (128447905): DNA methyltransferase 1-associated protein 1 [K11324]
- ruvbl2 (128456914): ruvB-like 2 [K11338; EC 5.6.2.3]
- 128440316: mortality factor 4-like protein 1 [K11339]
- morf4l1 (128444205): mortality factor 4-like protein 1 [K11339]
- actl6a (128447785): actin-like protein 6A [K11340]
- yeats4 (128428745): YEATS domain-containing protein 4 [K11341]
- mrgbp (128443139): MRG-binding protein [K11343]
- meaf6 (128461426): chromatin modification-related protein EAF6 [K11344]
- mbd2 (128424690): methyl-CpG-binding domain protein 2 [K11590]
- 128436711: SWI/SNF-related matrix-associated actin-dependent regulator of chromatin subfamily A member 2/4 [K11647; EC 5.6.2.-]
- smarca2 (128437727): SWI/SNF-related matrix-associated actin-dependent regulator of chromatin subfamily A member 2/4 [K11647; EC 5.6.2.-]
- smarca4a (128458702): SWI/SNF-related matrix-associated actin-dependent regulator of chromatin subfamily A member 2/4 [K11647; EC 5.6.2.-]
- 128424892: SWI/SNF-related matrix-associated actin-dependent regulator of chromatin subfamily B member 1 [K11648]
- smarcb1a (128438305): SWI/SNF-related matrix-associated actin-dependent regulator of chromatin subfamily B member 1 [K11648]
- smarcc2 (128447602): SWI/SNF-related matrix-associated actin-dependent regulator of chromatin subfamily C [K11649]
- smarcc1a (128449534): SWI/SNF-related matrix-associated actin-dependent regulator of chromatin subfamily C [K11649]
- smarcc1b (128461330): SWI/SNF-related matrix-associated actin-dependent regulator of chromatin subfamily C [K11649]
- smarcd3b (128425584): SWI/SNF-related matrix-associated actin-dependent regulator of chromatin subfamily D [K11650]
- smarcd2 (128426290): SWI/SNF-related matrix-associated actin-dependent regulator of chromatin subfamily D [K11650]
- smarcd1 (128458414): SWI/SNF-related matrix-associated actin-dependent regulator of chromatin subfamily D [K11650]
- arid1aa (128449302): AT-rich interactive domain-containing protein 1 [K11653]
- arid1b (128451105): AT-rich interactive domain-containing protein 1 [K11653]
- arid1ab (128461220): AT-rich interactive domain-containing protein 1 [K11653]
- smarca5 (128436880): SWI/SNF-related matrix-associated actin-dependent regulator of chromatin subfamily A member 5 [K11654; EC 5.6.2.-]
- baz1a (128450859): bromodomain adjacent to zinc finger domain protein 1A [K11655]
- chrac1 (128461899): chromatin accessibility complex protein 1 [K11656]
- rsf1a (128440758): remodeling and spacing factor 1 [K11657]
- rsf1b.1 (128456605): remodeling and spacing factor 1 [K11657]
- baz1b (128439960): bromodomain adjacent to zinc finger domain protein 1B [K11658]
- mta3 (128426537): metastasis-associated protein MTA [K11660]
- mta2 (128430277): metastasis-associated protein MTA [K11660]
- mta1 (128451215): metastasis-associated protein MTA [K11660]
- srcap (128427227): helicase SRCAP/SWR1 [K11661; EC 5.6.2.-]
- actr6 (128444231): actin-related protein 6 [K11662]
- znhit1 (128429977): zinc finger HIT domain-containing protein 1 [K11663]
- ino80 (128459773): chromatin-remodeling ATPase INO80 [K11665; EC 5.6.2.-]
- ino80c (128449401): INO80 complex subunit C [K11667]
- ino80da (128456100): INO80 complex subunit D [K11668]
- ino80e (128448983): INO80 complex subunit E [K11669]
- nfrkb (128457145): nuclear factor related to kappa-B-binding protein [K11671]
- actr5 (128442533): actin-related protein 5 [K11672]
- actr8 (128442698): actin-related protein 8 [K11673]
- mcrs1 (128449137): microspherule protein 1 [K11674]
- pbrm1l (128453612): protein polybromo-1 [K11757]
- 128456464: protein polybromo-1 [K11757]
- arid2 (128428668): AT-rich interactive domain-containing protein 2 [K11765]
- 128445426: zinc finger protein ubi-d4 [K13196]
- dpf2 (128456926): zinc finger protein ubi-d4 [K13196]
- baz2a (128442011): bromodomain adjacent to zinc finger domain protein 2A [K15224]
- 128441784: protein SSXT [K15623]
- ss18 (128454344): protein SSXT [K15623]
- brd9 (128449732): bromodomain-containing protein 9 [K22184]
- phf10 (128438822): BRG1-associated factor 45A [K22197]
- dpf1 (128440307): zinc finger protein neuro-d4/cer-d4 [K22198]
- 128451373: zinc finger protein neuro-d4/cer-d4 [K22198]
- dpf3 (128459961): zinc finger protein neuro-d4/cer-d4 [K22198]
- gatad2ab (128447781): transcriptional repressor p66 [K23194]
- 128454816: transcriptional repressor p66 [K23194]
- gatad2b (128461339): transcriptional repressor p66 [K23194]
- phf6 (128445413): PHD finger protein 6 [K23310]
- bcl7a (128425070): B-cell CLL/lymphoma 7 protein [K25605]
- bcl7bb (128439856): B-cell CLL/lymphoma 7 protein [K25605]
- bicra (128440318): BRD4-interacting chromatin-remodeling complex-associated protein [K25612]
- 128444421: cat eye syndrome critical region protein 2 [K25830]
- 128424652: cyclin-dependent kinase 2-associated protein 1 [K26454]
